Pyrimidine degradation in Dialister massiliensis Marseille-P5638

Genome GCF_900343095.1 (Negativicutes); 6 of 7 orthologous groups present.

- PncA, Ureidoacrylate amidohydrolase (COG1335; EC 3.5.1.110): DHT67_RS00555 (WP_022382447.1, 181 aa)
- RidA, Enamine deaminase RidA (COG0251; EC 3.5.99.10): DHT67_RS08300 (WP_108850572.1, 123 aa)
- NfnB, Malonic semialdehyde reductase (COG0778; EC 1.1.1.298): DHT67_RS04120 (WP_022381690.1, 166 aa), DHT67_RS05095 (WP_108850120.1, 180 aa), DHT67_RS05910 (WP_108850231.1, 174 aa), DHT67_RS06360 (WP_022381604.1, 196 aa), DHT67_RS06365 (WP_022381605.1, 216 aa), DHT67_RS08295 (WP_108850571.1, 191 aa), DHT67_RS08685 (WP_022382451.1, 172 aa), DHT67_RS10550 (WP_022381842.1, 164 aa)
- YdfG, 3-hydroxy acid dehydrogenase (COG4221; 1.1.1.298;EC 1.1.1.381): DHT67_RS03130 (WP_108849909.1, 255 aa)
- RutF, NADH-flavin reductase (COG1853; EC 1.5.1.42): DHT67_RS08115 (WP_108850545.1, 189 aa), DHT67_RS09030 (WP_108850671.1, 180 aa), DHT67_RS10210 (WP_108850796.1, 171 aa)
- UraA, Xanthine/uracil permease (COG2233): DHT67_RS07135 (WP_022383190.1, 421 aa)
Not found in this genome: SsuD (COG2141)
